Pathway: Glycosaminoglycan biosynthesis - heparan sulfate / heparin - Anguilla anguilla (European eel)
KEGG pathway aang00534
Organism: Anguilla anguilla (European eel) (Eukaryotes > Animals > Fishes > other Teleostei)
The steps and any description are KEGG's general ones. This genome's genes are matched to them by orthology.
Class: Metabolism > Glycan biosynthesis and metabolism

Heparan sulfate (HS) and heparin (Hep) are glycosaminoglycans with repeating disaccharide units that consist of alternating residues of alpha-D-glucosamine (GlcN) and uronic acid, the latter being either beta-D-glucuronic acid (GlcA) or alpha-L-iduronic acid (IdoA). In these sugar residues, sulfation modification may be performed at various positions. Structural studies show that Hep possesses a higher degree of sulfation than HS. The biosynthesis of HS/Hep occurs with the addition of the first GlcNAc residue by EXTL3 glycosyltransferase after completion of tetrasaccharide linkage region attached to serine residue of a core protein. The chain polymeraization is then catalyzed by EXT1 and EXT2 transferases. As the chain polymerizes, HS/Hep undergoes a series of modification reactions including N-deacetylation, N-sulfation, epimerization, and subsequently O-sulfation. As final products of biosynthesis, HS is present in the form of hepran sulfate proteoglycan (HSPG) whereas Hep exists as a sugar chain without a core protein. The proteoglycan families with HS, as well as CS (chondroitin sulfate), DS (dermatan sulfate), and KS (keratan sulfate), are composed of two main types depending on the subcellular locations: cell membrane and extracellular matrix. HS/Hep has been shown to bind to a variety of molecules, such as growth factors, chemokines, morphogens, and extracellular matrix components.

Glycosaminoglycan biosynthesis, linkage tetrasaccharide (module M00057, complete in this genome)
(1) [Protein]-L-serine => (Xyl)1 (Ser)1. UDP-D-xylose + [Protein]-L-serine <=> UDP + G00154 (R05925, EC 2.4.2.26). Catalysed by protein xylosyltransferase: 118216039, xylt1 (118221334), xylt2 (118221490).
(2) (Xyl)1 (Ser)1 => (Gal)1 (Xyl)1 (Ser)1. UDP-D-galactose + G00154 <=> UDP + G00155 (R05926, EC 2.4.1.133). Catalysed by xylosylprotein 4-beta-galactosyltransferase: b4galt7 (118222563).
(3) (Gal)1 (Xyl)1 (Ser)1 => (Gal)2 (Xyl)1 (Ser)1. UDP-D-galactose + G00155 <=> UDP + G00156 (R05927, EC 2.4.1.134). Catalysed by galactosylxylosylprotein 3-beta-galactosyltransferase: b3galt6 (118210577).
(4) (Gal)2 (Xyl)1 (Ser)1 => (Gal)2 (GlcA)1 (Xyl)1 (Ser)1. UDP-D-glucuronate + G00156 <=> UDP + G00157 (R05928, EC 2.4.1.135). Catalysed by galactosylgalactosylxylosylprotein 3-beta-glucuronosyltransferase 3: b3gat3 (118223369).

Glycosaminoglycan biosynthesis, heparan sulfate backbone (module M00059, complete in this genome)
(1) (Gal)2 (GlcA)1 (Xyl)1 (Ser)1 => (Gal)2 (GlcA)1 (GlcNAc)1 (Xyl)1 (Ser)1. UDP-N-acetyl-D-glucosamine + G00157 <=> UDP + G00162 (R05930, EC 2.4.1.223). Catalysed by alpha-1,4-N-acetylglucosaminyltransferase EXTL2: extl2 (118228902); alpha-1,4-N-acetylglucosaminyltransferase EXTL3: extl3 (118229494).
(2) (Gal)2 (GlcA)1 (GlcNAc)1 (Xyl)1 (Ser)1 => (Gal)2 (GlcA)2 (GlcNAc)1 (Xyl)1 (Ser)1. UDP-D-glucuronate + G00162 <=> UDP + G00163 (R05935, EC 2.4.1.225). Catalysed by glucuronyl/N-acetylglucosaminyl transferase EXT2: ext2 (118215430).
(3) (Gal)2 (GlcA)2 (GlcNAc)1 (Xyl)1 (Ser)1 => (Gal)2 (GlcA)2 (GlcNAc)2 (Xyl)1 (Ser)1. UDP-N-acetyl-D-glucosamine + G00163 <=> UDP + G00164 (R05936, EC 2.4.1.224). Catalysed by alpha-1,4-N-acetylglucosaminyltransferase EXTL3: extl3.

Further reactions
  G00164 + UDP-D-glucuronate <=> G00165 + UDP (R10138, EC 2.4.1.225). Catalysed by glucuronyl/N-acetylglucosaminyl transferase EXT2: ext2.
  G00165 + UDP-N-acetyl-D-glucosamine <=> G13062 + UDP (R10139, EC 2.4.1.224). Catalysed by glucuronyl/N-acetylglucosaminyl transferase EXT2: ext2.

Other genes on the map
  hs3st1l2 (118206942): [heparan sulfate]-glucosamine 3-sulfotransferase 1 [K01024; EC 2.8.2.23]
  118212246: [heparan sulfate]-glucosamine 3-sulfotransferase 1 [K01024; EC 2.8.2.23]
  hs3st1l1 (118217763): [heparan sulfate]-glucosamine 3-sulfotransferase 1 [K01024; EC 2.8.2.23]
  hs3st1 (118232647): [heparan sulfate]-glucosamine 3-sulfotransferase 1 [K01024; EC 2.8.2.23]
  118215235: heparosan-N-sulfate-glucuronate 5-epimerase [K01793; EC 5.1.3.17]
  hs2st1b (118226438): heparan sulfate 2-O-sulfotransferase HS2ST1 [K02513; EC 2.8.2.-]
  hs2st1a (118229865): heparan sulfate 2-O-sulfotransferase HS2ST1 [K02513; EC 2.8.2.-]
  118225329: heparan sulfate 6-O-sulfotransferase HS6ST1 [K02514; EC 2.8.2.-]
  hs6st1a (118230000): heparan sulfate 6-O-sulfotransferase HS6ST1 [K02514; EC 2.8.2.-]
  ndst1a (118222332): heparan sulfate N-deacetylase/N-sulfotransferase NDST1 [K02576; EC 3.5.1.-, 2.8.2.8]
  118236021: heparan sulfate N-deacetylase/N-sulfotransferase NDST1 [K02576; EC 3.5.1.-, 2.8.2.8]
  ndst2a (118218223): heparan sulfate N-deacetylase/N-sulfotransferase NDST2 [K02577; EC 3.5.1.-, 2.8.2.8]
  ndst2b (118220817): heparan sulfate N-deacetylase/N-sulfotransferase NDST2 [K02577; EC 3.5.1.-, 2.8.2.8]
  ndst3 (118226729): heparan sulfate N-deacetylase/N-sulfotransferase NDST4 [K02579; EC 3.5.1.-, 2.8.2.8]
  hs3st2 (118217136): [heparan sulfate]-glucosamine 3-sulfotransferase 2 [K07808; EC 2.8.2.29]
  118219763: [heparan sulfate]-glucosamine 3-sulfotransferase 2 [K07808; EC 2.8.2.29]
  si:ch211-216b21.2 (118217314): [heparan sulfate]-glucosamine 3-sulfotransferase 3 [K07809; EC 2.8.2.30]
  hs3st3l (118218778): [heparan sulfate]-glucosamine 3-sulfotransferase 3 [K07809; EC 2.8.2.30]
  hs3st3b1b (118221171): [heparan sulfate]-glucosamine 3-sulfotransferase 3 [K07809; EC 2.8.2.30]
  hs6st2 (118224365): heparan sulfate 6-O-sulfotransferase HS6ST2 [K08102; EC 2.8.2.-]
  118235237: heparan sulfate 6-O-sulfotransferase HS6ST2 [K08102; EC 2.8.2.-]
  118214133: heparan sulfate 6-O-sulfotransferase HS6ST3 [K08103; EC 2.8.2.-]
  hs6st3b (118222596): heparan sulfate 6-O-sulfotransferase HS6ST3 [K08103; EC 2.8.2.-]
  118230873: [heparan sulfate]-glucosamine 3-sulfotransferase 5 [K08104; EC 2.8.2.23]

Modules complete in this genome
  Glycosaminoglycan biosynthesis, linkage tetrasaccharide (M00057)
  Glycosaminoglycan biosynthesis, heparan sulfate backbone (M00059)
